Organism: Brevibacillus brevis NBRC 100599. Proteins placed by automatic annotation (unreviewed entries).

Sub-pathway: D-ribulose 5-phosphate from D-glucose 6-phosphate (oxidative stage)
Step 1 of 3: glucose-6-phosphate dehydrogenase (NADP(+)) (EC 1.1.1.49); glucose-6-phosphate dehydrogenase [NAD(P)(+)] (EC 1.1.1.363). Genes: zwf (BBR47_37600, C0ZG28)
  D-glucose 6-phosphate + NADP(+) = 6-phospho-D-glucono-1,5-lactone + NADPH + H(+) [RHEA:15841]

Pathway: pentose phosphate pathway (carbohydrate degradation) in Brevibacillus brevis NBRC 100599.
